Hyaluronan biosynthesis in Eulacestoma nigropectus

Class: Glycan biosynthesis. Proteins placed by automatic annotation (unreviewed entries).

Member: hyaluronan synthase (EC 2.4.1.212). Genes: Has2 (EULNIG_R10579, A0A7K8DN75)
  [hyaluronan](n) + UDP-N-acetyl-alpha-D-glucosamine = N-acetyl-beta-D-glucosaminyl-(1->4)-[hyaluronan](n) + UDP + H(+) [RHEA:20465]
  N-acetyl-beta-D-glucosaminyl-(1->4)-[hyaluronan](n) + UDP-alpha-D-glucuronate = [hyaluronan](n+1) + UDP + H(+) [RHEA:12528]
